# Degradation of flavonoids - Vibrio campbellii ATCC BAA-1116
KEGG pathway vca00946
Organism: Vibrio campbellii ATCC BAA-1116 (Prokaryotes > Bacteria > other Gammaproteobacteria > Vibrio)
Projected from a reference pathway through KEGG orthologs, so not all of it need apply to this organism.
Class: Metabolism > Biosynthesis of other secondary metabolites

Flavonoids are polyphenolic compounds with the C6-C3-C6 skeleton structure. Natural flavonoids, including their O-glycoside and C-glycoside forms, are synthesized as plant secondary metabolites and thus ubiquitously found in foods of plant origin. Because of the potential health benefits of dietary flavonoids, there has been much interest in characterizing the involvement of gut microbiome and identifying key metabolites and their interactions. For example, equol metabolized from soy products is known to have estrogenic activity.

[Reactions]
Daidzin => Daidzein. Daidzin + H2O <=> Daidzein + beta-D-Glucose (R13051, EC 3.2.1.21). Catalysed by beta-glucosidase: M892_27415; beta-glucosidase: M892_17970.
Genistin => Genistein. Genistin + H2O <=> Genistein + beta-D-Glucose (R13052, EC 3.2.1.21). Catalysed by beta-glucosidase: M892_27415; beta-glucosidase: M892_17970.
Isoquercitrin => Quercetin. Isoquercitrin + H2O <=> Quercetin + beta-D-Glucose (R13065, EC 3.2.1.21). Catalysed by beta-glucosidase: M892_27415; beta-glucosidase: M892_17970.
Naringenin 7-O-beta-D-glucoside => Naringenin. Naringenin 7-O-beta-D-glucoside + H2O <=> Naringenin + beta-D-Glucose (R13081, EC 3.2.1.21). Catalysed by beta-glucosidase: M892_27415; beta-glucosidase: M892_17970.

[Compounds on the reference map, across all species]
Oxaloacetate; Quercetin; Naringenin; 4-Hydroxyphenylacetate; Phloretin; Dihydrokaempferol; 3,4-Dihydroxyphenylacetate; Apigenin; Luteolin; Taxifolin; Phloretate; Phloroglucinol; Isoquercitrin; Rutin; Eriodictyol; Kaempferol; Genistein; Naringenin 7-O-beta-D-glucoside; Genistin; Naringin; Daidzein; Daidzin; 3,4-Dihydroxyphenylpropanoate; Puerarin; 4-Hydroxycinnamoylmethane; Equol; Dihydrogenistein; Alphitonin; Maesopsin; (R)-Dihydrodaidzein; (S)-Dihydrodaidzein; (3S,4R)-Tetrahydrodaidzein; O-Desmethylangolensin; 6'-Hydroxy-O-desmethylangolensin; 3-Hydroxyphloretin; 5,7,8-Trihydroxy-2-(4-hydroxyphenyl)-2,3-dihydro-4H-chromen-4-one; (2E,4E)-2,4-Dihydroxy-4-[6-(4-hydroxyphenyl)-2,4-dioxodihydro-2H-pyran-3(4H)-ylidene]but-2-enoate; 5-(4-Hydroxyphenyl)-3-oxovalero-delta-lactone; 5-Hydroxy-5-(4-hydroxyphenyl)-3-oxopentanoate; 4-Hydroxy-4-(4-hydroxyphenyl)-butan-2-one

[Related pathways]
Citrate cycle (TCA cycle)
